One carbon pool by folate in Oscillibacter sp. CAG:241 & CIM:MAG 164 1 (metagenomic species pangenome msp_0352)
Subsystem of Gut microbiome atlas model msp_0352, a genome-scale metabolic model of Oscillibacter sp. CAG:241 & CIM:MAG 164 1 (metagenomic species pangenome msp_0352). It holds 16 reactions.
The model file names no subsystems; reactions are grouped by the subsystem or pathway that their identifiers have in BiGG, VMH, KEGG or MetaCyc, so a group may be only a fragment of its pathway.

reaction | equation | compartment | EC | gene rule | PMID
rxn00684: 5,6,7,8-Tetrahydrofolate:NAD+ oxidoreductase | NADH + H+ + Dihydrofolate → NAD + Tetrahydrofolate | cytosol | 1.5.1.3 | - | -
rxn00690: Formate:tetrahydrofolate ligase (ADP-forming) | ATP + Formate + Tetrahydrofolate → ADP + Phosphate + 10-Formyltetrahydrofolate | cytosol | 3.5.4.9, 6.3.4.3 | - | -
rxn01211: 5,10-Methenyltetrahydrofolate 5-hydrolase(decyclizing) | H2O + 5-10-Methenyltetrahydrofolate ⇌ H+ + 10-Formyltetrahydrofolate | cytosol | 3.5.4.9, 6.3.4.3 | - | -
rxn06538: 10-Formyltetrahydrofolate:L-methionyl-tRNA N-formyltransferase | 10-Formyltetrahydrofolate + L-Methionyl-tRNA → H+ + Tetrahydrofolate + N-Formylmethionyl-tRNA | cytosol | 2.1.2.9 | - | -
rxn12649: dihydrofolate reductase | 2 NADP + Tetrahydrofolate → 2 NADPH + 2 H+ + Folate | cytosol | 1.5.1.3 | - | -
rxn14120: 5,6,7,8-Tetrahydrofolate:NAD+ oxidoreductase | 2 NAD + Tetrahydrofolate ⇌ 2 NADH + 2 H+ + Folate | cytosol | 1.5.1.3 | - | -
rxn00686: 5,6,7,8-Tetrahydrofolate:NADP+ oxidoreductase | NADPH + H+ + Dihydrofolate → NADP + Tetrahydrofolate | cytosol | 1.5.1.3 | - | -
rxn00907: 5,10-methylenetetrahydrofolate:NADP+ oxidoreductase | NADP + 5-10-Methylenetetrahydrofolate ⇌ NADPH + 5-10-Methenyltetrahydrofolate | cytosol | 1.5.1.5 | - | -
rxn01652: S-Aminomethyldihydrolipoylprotein:(6S)-tetrahydrofolate | H2O + 5-10-Methenyltetrahydrofolate ⇌ H+ + 5-Formyltetrahydrofolate | cytosol | 2.1.2.10 | - | -
rxn02283: 5-Formyltetrahydrofolate:L-glutamate N-formiminotransferase | L-Glutamate + 5-Formyltetrahydrofolate → H+ + Tetrahydrofolate + N-Formyl-L-glutamate | cytosol | 2.1.2.5 | - | -
rxn03005 | H2O + 5-10-Methenyltetrahydrofolate + GAR → 2 H+ + Tetrahydrofolate + N-Formyl-GAR | cytosol | 2.1.2.2 | - | -
rxn00910: 5-methyltetrahydrofolate:NADP+ oxidoreductase | NADPH + H+ + 5-10-Methylenetetrahydrofolate → NADP + 5-Methyltetrahydrofolate | cytosol | 1.5.1.20, 1.7.99.5 | - | -
rxn01601: Dihydrofolate:NAD+ oxidoreductase | NAD + Dihydrofolate → NADH + H+ + Folate | cytosol | 1.5.1.3 | - | -
rxn01602: Dihydrofolate:NADP+ oxidoreductase | NADP + Dihydrofolate → NADPH + H+ + Folate | cytosol | 1.5.1.3 | - | -
rxn01654: 5-Formiminotetrahydrofolate ammonia-lyase (cyclizing) | 2 H+ + 5-Formiminotetrahydrofolate → NH3 + 5-10-Methenyltetrahydrofolate | cytosol | 4.3.1.4 | - | -
rxn04954: 5-methyltetrahydrofolate:NAD+ oxidoreductase | NADH + H+ + 5-10-Methylenetetrahydrofolate → NAD + 5-Methyltetrahydrofolate | cytosol | 1.5.1.20 | - | -